One subsystem of EMBL GEMs Zimmermannella faecalis ATCC 13722 B187, a genome-scale metabolic model of Zimmermannella faecalis ATCC 13722 B187: 3 reactions and 2 genes.
The model file names no subsystems; reactions are grouped by the subsystem or pathway that their identifiers have in BiGG, VMH, KEGG or MetaCyc, so a group may be only a fragment of its pathway.

reaction | equation | compartment | EC | gene rule | PMID
D Fructose 1 phosphate D glyceraldehyde 3 phosphate lyase | D-Fructose 1-phosphate <-> Dihydroxyacetone phosphate + D-Glyceraldehyde | cytosol | 4.1.2.13 | WP_019619622.1 | -
L-rhamnose transport via proton symport | H+ [extracellular space] + L-Rhamnose [extracellular space] -> H+ [cytosol] + L-Rhamnose [cytosol] | several | - | - | -
D sorbitol dehydrogenase  D fructose producing | NAD+ + D-Sorbitol -> D-Fructose + H+ + NADH | cytosol | 1.1.1.15 | WP_019619000.1 | -

Subsystem: Fructose and mannose metabolism